A KEGG organism pathway
Organism: Schaalia zhouxuedongae ZJ405
Derived from the reference map by orthology, which does not show that the pathway is active here.
Only part of this genome's gene assignments is listed here.

[Reactions]
* L-Asparaginyl-tRNA(Asn) => L-Aspartyl-tRNA(Asn). L-Asparaginyl-tRNA(Asn) + L-Glutamate + Orthophosphate + ADP <=> L-Aspartyl-tRNA(Asn) + L-Glutamine + ATP + H2O (R04212, EC 6.3.5.6). Catalysed by aspartyl-tRNA(Asn)/glutamyl-tRNA(Gln) amidotransferase subunit B: gatB (G7Y41_02935).
* Glutaminyl-tRNA => L-Glutamyl-tRNA(Gln). Glutaminyl-tRNA + L-Glutamate + Orthophosphate + ADP <=> L-Glutamyl-tRNA(Gln) + L-Glutamine + ATP + H2O (R03905, EC 6.3.5.7). Catalysed by aspartyl-tRNA(Asn)/glutamyl-tRNA(Gln) amidotransferase subunit B: gatB.

This pathway is Aminoacyl-tRNA biosynthesis - Schaalia zhouxuedongae ZJ405.
KEGG pathway szu00970
Class: Genetic Information Processing > Translation
